Biotin metabolism - Sphingomonas panacisoli
KEGG pathway spai00780
Organism: Sphingomonas panacisoli (Prokaryotes > Bacteria > Alphaproteobacteria > Sphingomonas)
Projected from a reference pathway through KEGG orthologs, so not all of it need apply to this organism.
Only part of this genome's gene assignments is listed here.
Class: Metabolism > Metabolism of cofactors and vitamins

[Pimeloyl-ACP biosynthesis, BioC-BioH pathway, malonyl-ACP => pimeloyl-ACP (module M00572, partly present)]
Step 1: Malonyl-[acyl-carrier protein] => Malonyl-[acp] methyl ester. Reaction R09543.
Step 2: Malonyl-[acp] methyl ester => 3-Ketoglutaryl-[acp] methyl ester. Malonyl-[acp] methyl ester + Malonyl-[acyl-carrier protein] <=> 3-Ketoglutaryl-[acp] methyl ester + CO2 + Acyl-carrier protein (R10115, EC 2.3.1.179). Catalysed by 3-oxoacyl-[acyl-carrier-protein] synthase II: fabF (FPZ24_09040).
Step 3: 3-Ketoglutaryl-[acp] methyl ester => 3-Hydroxyglutaryl-[acp] methyl ester. 3-Ketoglutaryl-[acp] methyl ester + NADPH + H+ <=> 3-Hydroxyglutaryl-[acp] methyl ester + NADP+ (R10116, EC 1.1.1.100). Catalysed by 3-oxoacyl-[acyl-carrier protein] reductase: FPZ24_01525, FPZ24_04350, fabG (FPZ24_09055), FPZ24_12025.
Step 4: 3-Hydroxyglutaryl-[acp] methyl ester => Enoylglutaryl-[acp] methyl ester. 3-Hydroxyglutaryl-[acp] methyl ester <=> Enoylglutaryl-[acp] methyl ester + H2O (R10117, EC 4.2.1.59). Catalysed by 3-hydroxyacyl-[acyl-carrier-protein] dehydratase: fabZ (FPZ24_08495).
Step 5: Enoylglutaryl-[acp] methyl ester => Glutaryl-[acp] methyl ester. Enoylglutaryl-[acp] methyl ester + NADPH + H+ <=> Glutaryl-[acp] methyl ester + NADP+ (R10118, EC 1.3.1.10). Catalysed by enoyl-[acyl-carrier protein] reductase I: fabI (FPZ24_15640).
Step 6: Glutaryl-[acp] methyl ester => 3-Ketopimeloyl-[acp] methyl ester. Glutaryl-[acp] methyl ester + Malonyl-[acyl-carrier protein] <=> 3-Ketopimeloyl-[acp] methyl ester + CO2 + Acyl-carrier protein (R10119, EC 2.3.1.179). Catalysed by 3-oxoacyl-[acyl-carrier-protein] synthase II: fabF.
Step 7: 3-Ketopimeloyl-[acp] methyl ester => 3-Hydroxypimeloyl-[acp] methyl ester. 3-Ketopimeloyl-[acp] methyl ester + NADPH + H+ <=> 3-Hydroxypimeloyl-[acp] methyl ester + NADP+ (R10120, EC 1.1.1.100). Catalysed by 3-oxoacyl-[acyl-carrier protein] reductase: FPZ24_01525, FPZ24_04350, fabG, FPZ24_12025.
Step 8: 3-Hydroxypimeloyl-[acp] methyl ester => Enoylpimeloyl-[acp] methyl ester. 3-Hydroxypimeloyl-[acp] methyl ester <=> Enoylpimeloyl-[acp] methyl ester + H2O (R10121, EC 4.2.1.59). Catalysed by 3-hydroxyacyl-[acyl-carrier-protein] dehydratase: fabZ.
Step 9: Enoylpimeloyl-[acp] methyl ester => Pimeloyl-[acyl-carrier protein] methyl ester. Enoylpimeloyl-[acp] methyl ester + NADPH + H+ <=> Pimeloyl-[acyl-carrier protein] methyl ester + NADP+ (R10122, EC 1.3.1.10). Catalysed by enoyl-[acyl-carrier protein] reductase I: fabI.
Step 10: Pimeloyl-[acyl-carrier protein] methyl ester => Pimeloyl-[acyl-carrier protein]. Reaction R09725.

[Biotin biosynthesis, pimeloyl-ACP/CoA => biotin (module M00123, partly present)]
Step 1: Pimeloyl-[acyl-carrier protein] => 8-Amino-7-oxononanoate. Pimeloyl-[acyl-carrier protein] + L-Alanine <=> 8-Amino-7-oxononanoate + Acyl-carrier protein + CO2 (R10124, EC 2.3.1.47). Catalysed by 8-amino-7-oxononanoate synthase: FPZ24_11005.
Step 2: New starting compound: Pimeloyl-CoA => 8-Amino-7-oxononanoate. Pimeloyl-CoA + L-Alanine <=> 8-Amino-7-oxononanoate + CoA + CO2 (R03210, EC 2.3.1.47). Catalysed by 8-amino-7-oxononanoate synthase: FPZ24_11005.
Step 3: 8-Amino-7-oxononanoate => 7,8-Diaminononanoate. Reaction R03231.
Step 4: 7,8-Diaminononanoate => Dethiobiotin. Reaction R03182.
Step 5: Dethiobiotin => Biotin. Dethiobiotin + Sulfur donor + 2 S-Adenosyl-L-methionine + 2 e- + 2 H+ <=> Biotin + 2 L-Methionine + 2 5'-Deoxyadenosine (R01078, EC 2.8.1.6). Catalysed by biotin synthase: bioB (FPZ24_01480).

[Further reactions]
  Biotin => Biotinyl-5'-AMP. ATP + Biotin <=> Diphosphate + Biotinyl-5'-AMP (R01074, EC 6.3.4.15). Catalysed by BirA family transcriptional regulator, biotin operon repressor / biotin---[acetyl-CoA-carboxylase] ligase: FPZ24_06705.
  Biotinyl-5'-AMP => Holo-[carboxylase]. Biotinyl-5'-AMP + Apo-[carboxylase] <=> AMP + Holo-[carboxylase] (R05145, EC 6.3.4.15). Catalysed by BirA family transcriptional regulator, biotin operon repressor / biotin---[acetyl-CoA-carboxylase] ligase: FPZ24_06705.
